Pathway: Bacterial invasion of epithelial cells - Anguilla anguilla (European eel)
KEGG pathway aang05100
Organism: Anguilla anguilla (European eel) (Eukaryotes > Animals > Fishes > other Teleostei)
The steps and any description are KEGG's general ones. This genome's genes are matched to them by orthology.
Class: Human Diseases > Infectious disease: bacterial

Many pathogenic bacteria can invade phagocytic and non-phagocytic cells and colonize them intracellularly, then become disseminated to other cells. Invasive bacteria induce their own uptake by non-phagocytic host cells (e.g. epithelial cells) using two mechanisms referred to as zipper model and trigger model. Listeria, Staphylococcus, Streptococcus, and Yersinia are examples of bacteria that enter using the zipper model. These bacteria express proteins on their surfaces that interact with cellular receptors, initiating signalling cascades that result in close apposition of the cellular membrane around the entering bacteria. Shigella and Salmonella are the examples of bacteria entering cells using the trigger model. These bacteria use type III secretion systems to inject protein effectors that interact with the actin cytoskeleton.

[Interactions and regulation (reference wiring, genes placed by orthology)]
- 118215802 [CDH1]/118227137 [CDH1] activates ctnnb1/118233664 [CTNNB1].
- ctnnb1/118233664 [CTNNB1] is linked to ctnna1/ctnna2/118232073 [CTNNA] (relation type not given).
- cbl/118235559 [CBL] ubiquitinates met/118219163 [MET].
- met/118219163 [MET] phosphorylates gab1.
- gab1 activates pik3r1 group (pik3r1, pik3r2, pik3r3b, pik3cb, pik3cd, 118206252 [PIK3R1_2_3], 118228853 [PIK3R1_2_3], zgc:158659, 118225726 [PIK3CA_B_D], 118229817 [PIK3CA_B_D]) and crk/118212930 [CRK]/118237363 [CRK].
- pik3r1 group activates cdc42 group (cdc42, cdc42l, 118208351 [CDC42], 118234664 [CDC42]).
- cdc42 group activates wasla/118219056 [WASL].
- wasla/118219056 [WASL] activates actr2a group (actr2a, actr3b, arpc5b, arpc5a, arpc3, arpc2, 118218009 [ACTR2], 118235769 [ACTR2], 118214347 [ACTR3], 118223733 [ACTR3], 118206751 [ARPC5], 118213369 [ARPC5], 118207700 [ARPC4], 118211182 [ARPC4], 118206730 [ARPC3], zgc:86896, 118216604 [ARPC1A_B], 118216606 [ARPC1A_B], 118221245 [ARPC1A_B], 118221246 [ARPC1A_B]).
- actr2a group activates 118216518 [ACTB_G1]/118220678 [ACTB_G1].
- crk/118212930 [CRK]/118237363 [CRK] activates dock1.
- dock1 activates 118216098 [RAC1]/118220736 [RAC1].
- 118216098 [RAC1]/118220736 [RAC1] activates wasf1/wasf2/118233928 [WASF1].
- wasf1/wasf2/118233928 [WASF1] activates actr2a group.
- 118208301 [SRC]/118211550 [SRC] activates hcls1/118215030 [CTTN]/118226852 [CTTN] and 118228163 [PTK2]/118233353 [PTK2].
- hcls1/118215030 [CTTN]/118226852 [CTTN] activates dnm1b group (dnm1b, dnm1a, dnm3a, dnm2a, 118221351 [DNM2]).
- 118228163 [PTK2]/118233353 [PTK2] activates bcar1.
- bcar1 phosphorylates pxnb/118212515 [PXN].
- pxnb/118212515 [PXN] activates 118216518 [ACTB_G1]/118220678 [ACTB_G1].
- 118213617 [FN1]/118222974 [FN1] activates itga5/118211763 [ITGA5]/118233794 [ITGB1].
- itga5/118211763 [ITGA5]/118233794 [ITGB1] activates ilk/118209593 [ILK].
- ilk/118209593 [ILK] phosphorylates pxnb/118212515 [PXN].
- 118209944 [ARHGEF26] activates rhogd/rhogb/118209992 [RHOG].
- rhogd/rhogb/118209992 [RHOG] activates elmo1/elmo2/elmo3.
- elmo1/elmo2/elmo3 activates dock1.
- vcla/118221003 [VCL] activates 118216518 [ACTB_G1]/118220678 [ACTB_G1].

[Genes]
- pik3cb (118209617): phosphatidylinositol 4,5-bisphosphate 3-kinase catalytic subunit beta isoform [K00922; EC 2.7.1.153]
- pik3cd (118211053): phosphatidylinositol 4,5-bisphosphate 3-kinase catalytic subunit delta isoform [K00922; EC 2.7.1.153]
- zgc:158659 (118223556): phosphatidylinositol 4,5-bisphosphate 3-kinase catalytic subunit alpha isoform isoform X1 [K00922; EC 2.7.1.153]
- 118225726: phosphatidylinositol-4,5-bisphosphate 3-kinase catalytic subunit alpha/beta/delta [K00922; EC 2.7.1.153]
- 118229817: phosphatidylinositol-4,5-bisphosphate 3-kinase catalytic subunit alpha/beta/delta [K00922; EC 2.7.1.153]
- dnm1b (118206598): dynamin 1/3 [K01528; EC 3.6.5.5]
- dnm1a (118213348): dynamin 1/3 [K01528; EC 3.6.5.5]
- dnm3a (118225911): dynamin 1/3 [K01528; EC 3.6.5.5]
- ctnnb1 (118225242): catenin beta 1 [K02105]
- 118233664: catenin beta 1 [K02105]
- 118206252: phosphoinositide-3-kinase regulatory subunit alpha/beta/delta [K02649]
- pik3r1 (118212644): phosphatidylinositol 3-kinase regulatory subunit alpha isoform X1 [K02649]
- pik3r2 (118225456): phosphatidylinositol 3-kinase regulatory subunit beta isoform X1 [K02649]
- pik3r3b (118225588): phosphoinositide-3-kinase, regulatory subunit 3b (gamma) isoform X1 [K02649]
- 118228853: phosphoinositide-3-kinase regulatory subunit alpha/beta/delta [K02649]
- 118216098: Ras-related C3 botulinum toxin substrate 1 [K04392]
- 118220736: Ras-related C3 botulinum toxin substrate 1 [K04392]
- 118208351: cell division control protein 42 homolog isoform X1 [K04393]
- cdc42 (118210904): cell division control protein 42 homolog isoform X1 [K04393]
- cdc42l (118232949): cell division cycle 42, like [K04393]
- 118234664: cell division control protein 42 homolog [K04393]
- 118212930: C-crk adapter molecule crk [K04438]
- crk (118236769): adapter molecule crk [K04438]
- 118237363: C-crk adapter molecule crk [K04438]
- clta (118228061): clathrin light chain A [K04644]
- 118230990: clathrin light chain A [K04644]
- cltb (118223143): clathrin light chain B [K04645]
- cltcl1 (118206644): clathrin heavy chain [K04646]
- 118209554: clathrin heavy chain [K04646]
- cltca (118235616): clathrin heavy chain [K04646]
- cbl (118209689): E3 ubiquitin-protein ligase CBL isoform X1 [K04707; EC 2.3.2.27]
- 118235559: E3 ubiquitin-protein ligase CBL-like isoform X1 [K04707; EC 2.3.2.27]
- 118219163: hepatocyte growth factor receptor-like [K05099; EC 2.7.10.1]
- met (118231561): hepatocyte growth factor receptor [K05099; EC 2.7.10.1]
- 118215802: B-cadherin-like [K05689]
- 118227137: B-cadherin-like [K05689]
- ctnna1 (118223016): catenin alpha-1 [K05691]
- ctnna2 (118227454): catenin alpha-2 [K05691]
- 118232073: catenin alpha-2 isoform X1 [K05691]
- 118216518: actin, cytoplasmic 2 [K05692]
- 118220678: actin, cytoplasmic 1 [K05692]
- vcla (118218065): vinculin a isoform X1 [K05700]
- 118221003: vinculin isoform X1 [K05700]
- 118208301: proto-oncogene tyrosine-protein kinase Src isoform X1 [K05704; EC 2.7.10.2]
- 118211550: proto-oncogene tyrosine-protein kinase Src-like isoform X1 [K05704; EC 2.7.10.2]
- 118213617: fibronectin-like [K05717]
- 118222974: fibronectin-like isoform X1 [K05717]
- 118233794: integrin beta-1-like isoform X1 [K05719]
- 118228163: focal adhesion kinase 1-like isoform X1 [K05725; EC 2.7.10.2]
- 118233353: focal adhesion kinase 1 isoform X1 [K05725; EC 2.7.10.2]
- bcar1 (118227845): breast cancer anti-estrogen resistance 1 [K05726]
- wasf2 (118233745): wiskott-Aldrich syndrome protein family member 2 [K05748]
- wasf1 (118229499): wiskott-Aldrich syndrome protein family member 1 isoform X1 [K05753]
- 118233928: wiskott-Aldrich syndrome protein family member 1-like [K05753]
- 118206751: actin-related protein 2/3 complex subunit 5-like protein [K05754]
- 118213369: actin-related protein 2/3 complex subunit 5-like protein [K05754]
- arpc5b (118224529): actin-related protein 2/3 complex subunit 5b [K05754]
- arpc5a (118228987): actin-related protein 2/3 complex subunit 5a [K05754]
- 118207700: actin-related protein 2/3 complex subunit 4 [K05755]
- 118211182: actin-related protein 2/3 complex subunit 4-like [K05755]
- 118206730: actin-related protein 2/3 complex subunit 3-B [K05756]
- arpc3 (118212794): actin-related protein 2/3 complex subunit 3 [K05756]
- zgc:86896 (118216046): actin-related protein 2/3 complex subunit 1A-A [K05757]
- 118216604: actin-related protein 2/3 complex subunit 1A-like [K05757]
- 118216606: actin-related protein 2/3 complex subunit 1B-B-like [K05757]
- 118221245: actin-related protein 2/3 complex subunit 1A [K05757]
- 118221246: actin-related protein 2/3 complex subunit 1B-B [K05757]
- arpc2 (118214365): actin-related protein 2/3 complex subunit 2 [K05758]
- 118212515: paxillin [K05760]
- pxnb (118237418): paxillin [K05760]
- 118215030: src substrate protein p85-like isoform X1 [K06106]
- 118226852: src substrate cortactin-like isoform X1 [K06106]
- hcls1 (118232144): hematopoietic lineage cell-specific protein isoform X1 [K06106]
- 118209593: integrin-linked protein kinase [K06272; EC 2.7.11.1]
- ilk (118235628): integrin-linked protein kinase [K06272; EC 2.7.11.1]
- 118218734: caveolin 1 [K06278]
- cav1 (118231562): caveolin 1 [K06278]
- shc1 (118222288): SHC-transforming protein 1 [K06279]
- 118232709: SHC-transforming protein 1 [K06279]
- itga5 (118208261): integrin alpha-5 [K06484]
- 118211763: integrin alpha-5-like [K06484]
- 118209992: Ras homolog gene family, member G [K07863]
- rhogd (118223837): Ras homolog gene family, member G [K07863]
- rhogb (118236074): Ras homolog gene family, member G [K07863]
- gab1 (118231843): GRB2-associated-binding protein 1 [K09593]
- elmo1 (118233404): engulfment and cell motility protein 1 [K12366]
- 118208108: caveolin 3 [K12959]
- cav3 (118210626): caveolin 3 [K12959]
- dock1 (118220844): dedicator of cytokinesis protein 1 [K13708]
- mad2l2 (118207577): mitotic spindle assembly checkpoint protein MAD2B [K13728]
- cd2ap (118230282): CD2-associated protein [K13738]
- 118209944: Rho guanine nucleotide exchange factor 26 [K13744]
- septin12 (118216242): septin-9 isoform X1 [K16938]
- 118216255: neuronal-specific septin-3-like [K16938]
- 118216618: neuronal-specific septin-3-like isoform X1 [K16938]
- 118220537: septin-9-like isoform X1 [K16938]
- septin9b (118220987): septin 9b isoform X1 [K16938]
- sept3 (118221700): neuronal-specific septin-3 isoform X1 [K16938]
- septin6 (118223055): septin-6 isoform X1 [K16939]
- 118234996: septin-6-like isoform X1 [K16939]
- septin8a (118235689): septin-8-A isoform X1 [K16939]
- 118224752: septin-2-like isoform X1 [K16942]
- septin2 (118230133): septin-2 isoform X1 [K16942]
- zgc:63587 (118237430): septin-2 [K16942]
- 118218009: actin-related protein 2-B isoform X1 [K17260]
- actr2a (118221715): actin-related protein 2-A [K17260]
- 118235769: actin-related protein 2-like isoform X1 [K17260]
- shc2 (118226180): SHC-transforming protein 2 [K17447]
- shc3 (118213341): SHC-transforming protein 3 [K17448]
- 118227959: SHC-transforming protein 4 [K17449]
- 118214347: actin-related protein 3 [K18584]
- 118223733: actin-related protein 3-like [K18584]
- actr3b (118226356): actin-related protein 3B isoform X1 [K18584]
- elmo2 (118211785): engulfment and cell motility protein 2 [K18985]
- elmo3 (118227817): engulfment and cell motility protein 3 [K19241]
- dnm2a (118217052): dynamin 2 [K23484; EC 3.6.5.5]
- 118221351: dynamin 2 [K23484; EC 3.6.5.5]
- 118219056: LOW QUALITY PROTEIN: neural Wiskott-Aldrich syndrome protein-like [K23612]
- wasla (118232360): WASP like actin nucleation promoting factor a isoform X1 [K23612]
